L-cysteine biosynthesis in Sphingomonas melonis

Class: Amino-acid biosynthesis. Proteins placed by automatic annotation (unreviewed entries).

Sub-pathway: L-cysteine from L-serine
Step 2 of 2: cysteine synthase (EC 2.5.1.47). Genes: HD841_001794 (A0A7Y9FML9)
  O-acetyl-L-serine + hydrogen sulfide = L-cysteine + acetate [RHEA:14829]
